UDP-α-D-glucuronate biosynthesis (from myo-inositol)

Organism: Zea mays Tzi8
Source: MaizeGDB_E2P2_Tzi8 E2P2 pathway table (computationally predicted pathway/genome database)

Reactions in order:
1. dioxygen + myo-inositol => aldehydo-D-glucuronate + H+ + H2O (EC 1.13.99.1; MYO-INOSITOL-OXYGENASE-RXN)
   enzyme: inositol oxygenase, encoded by Zm00042ab401870
2. D-glucopyranuronate + ATP => α-D-glucuronate 1-phosphate + ADP + H+ (EC 2.7.1.43; GLUCURONOKINASE-RXN)
   enzyme: glucuronokinase, encoded by Zm00042ab025980
3. H+ + α-D-glucuronate 1-phosphate + UTP <=> UDP-α-D-glucuronate + diphosphate (EC 2.7.7.44; 2.7.7.44-RXN)
   enzyme: glucuronate-1-phosphate uridylyltransferase, encoded by Zm00042ab236340, Zm00042ab285500

Genes (4): Zm00042ab401870, Zm00042ab025980, Zm00042ab236340, Zm00042ab285500

Identifier: PWY-4841
Synonyms: UDP-D-GlcA biosynthesis; UDP-D-glucuronic acid biosynthesis; inositol oxidation pathway
Pathway class: Cyclitol Degradation; UDP-sugar Biosynthesis
Linked pathways: UDP-α-D-glucuronate -> UDP-α-D-galacturonate biosynthesis I (from UDP-D-glucuronate) -> UDP-α-D-xylose biosynthesis
Evidence in the reference record: experimental
References: PMID 14976233, 15660207, 11554483, 5570433

Summary (from the reference record of this pathway):
General Background In plants, a large amount of the cell-wall biomass is derived from the precursor UDP-glucuronate (UDP-GlcA) through the complex interconversion of nucleotide sugars (for review see [PMID 15134748]). UDP-GlcA is converted to a number of other sugars including UDP-galacturonate, UDP-xylose and UDP-arabinose. UDP-GlcA is synthesized in plants via two independent routes. The more predominant route involves the direct oxidation of UDP-glucose by UDP-glucose dehydrogenase (see UDP-α-D-glucose + H2O + 2 NAD+ => UDP-α-D-glucuronate + 2 NADH + 3 H+). A second pathway (this pathway) however has been described in plants and relies on the oxygenation of myo-inositol. Free myo-inositol is synthesized from glucose-6-phosphate, phytate or acquired from exogenous sources. Key Notes on the Enzymes: Within the inositol oxygenase pathway, myo-inositol is converted into free GlcA by myo-inositol oxygenase (MIOX, EC 1.13.99.1). This enzyme is a key committing step in the pathway as it catalyzes the thermodynamically irreversible oxygenative cleavage of myo-inositol to GlcA. The second step of the pathway involves the conversion of GlcA into GlcA 1-phosphate. This reaction is catalyzed by a glucuronokinase in the presence of ATP and Mg2+. This catalytic activity has been reported in several plants (for example, Zea mays, Nicotiana tabacum, and Glycine max ). It was first characterized in more detail only in Phaseolus aureus and Lilium longifolium [PMID 192151, 13661996], but work on the latter enzyme eventually allowed for the identification of a full-length functional glucuronokinase in Arabidopsis thaliana [PMID 19951951]. The last step of the pathway is catalyzed by enzymes with UDP-glucuronate pyrophosphate activity. One enzyme partially purified from barley seedlings was shown to catalyze the conversion of GlcA 1-phosphate into UDP-GlcA [PMID 5570433]. The study of this enzyme suggested that the production of UDP-GlcA from myo-inositol might be the predominant route in young barley seedlings. A second enzyme isolated from pea sprouts was also shown to catalyze this reaction. Interestingly, this enzyme was able to convert a wide range of monosaccharides 1-phosphate to their activated UDP-sugar form. This enzyme was postulated to be involved in the formation of UDP-sugars at the end of salvage pathways in higher plants [PMID 15326166].
